# Amino acid metabolism > pyruvate group amino acid biosynthesis > alanine > alanine aminotransferase

Organism: Manihot esculenta
Source: MapMan bin assignment (MapMan store resource 540)

Genes assigned to this bin (2):
- LOC110613506 (alanine aminotransferase 1, mitochondrial)
- LOC110626442 (alanine aminotransferase 2)

Identifier: 4.3.1.1
Parent bin: Amino acid metabolism > pyruvate group amino acid biosynthesis > alanine
